A KEGG organism pathway
Organism: Mycoplasma sp. (ex Biomphalaria glabrata) (Prokaryotes > Bacteria > Mycoplasmatota > Mycoplasma)
The steps and any description are KEGG's general ones. This genome's genes are matched to them by orthology.

Reactions
* D-Tagatose 6-phosphate <=> D-Tagatose 1,6-bisphosphate. D-Tagatose 6-phosphate + ATP <=> D-Tagatose 1,6-bisphosphate + ADP (R03236, EC 2.7.1.11). Catalysed by 6-phosphofructokinase 1: ASO20_02345.
* D-Tagatose 1,6-bisphosphate <=> Glycerone phosphate + D-Glyceraldehyde 3-phosphate (R01069, EC 4.1.2.40). Catalysed by tagatose 1,6-diphosphate aldolase GatY/KbaY: ASO20_02590.
* D-Tagatose 6-phosphate <=> D-Tagatose 1,6-bisphosphate. CTP + D-Tagatose 6-phosphate <=> CDP + D-Tagatose 1,6-bisphosphate (R03237, EC 2.7.1.11). Catalysed by 6-phosphofructokinase 1: ASO20_02345.
* D-Tagatose 6-phosphate <=> D-Tagatose 1,6-bisphosphate. UTP + D-Tagatose 6-phosphate <=> UDP + D-Tagatose 1,6-bisphosphate (R03238, EC 2.7.1.11). Catalysed by 6-phosphofructokinase 1: ASO20_02345.
* D-Tagatose 6-phosphate <=> D-Tagatose 1,6-bisphosphate. ITP + D-Tagatose 6-phosphate <=> IDP + D-Tagatose 1,6-bisphosphate (R03239, EC 2.7.1.11). Catalysed by 6-phosphofructokinase 1: ASO20_02345.
* alpha-D-Glucose <=> alpha-D-Glucose 6-phosphate. ATP + alpha-D-Glucose <=> ADP + alpha-D-Glucose 6-phosphate (R01786, EC 2.7.1.2). Catalysed by glucokinase: ASO20_02595.
* D-Galactose 6-phosphate <=> D-Tagatose 6-phosphate (R03240, EC 5.3.1.26). Catalysed by galactose-6-phosphate isomerase: ASO20_02580, ASO20_02585.
* D-Glucose 1-phosphate <=> alpha-D-Glucose 6-phosphate (R00959, EC 5.4.2.2). Catalysed by phosphoglucomutase: ASO20_00935.

Name of this pathway: Galactose metabolism - Mycoplasma sp. (ex Biomphalaria glabrata)
KEGG pathway myg00052
Class: Metabolism > Carbohydrate metabolism
